Malonyl-CoA biosynthesis in Desulfuribacillus alkaliarsenatis

Class: Lipid metabolism. Proteins placed by automatic annotation (unreviewed entries).

Sub-pathway: malonyl-CoA from acetyl-CoA
Step 1 of 1: biotin carboxylase (EC 6.3.4.14). Genes: BHF68_01825 (A0A1E5G5J1)
  N(6)-biotinyl-L-lysyl-[protein] + hydrogencarbonate + ATP = N(6)-carboxybiotinyl-L-lysyl-[protein] + ADP + phosphate + H(+) [RHEA:13501]
Step 1 of 1: acetyl-CoA carboxytransferase (EC 2.1.3.15). Genes: accD (BHF68_12045, A0A1E5FYD8), accA (BHF68_12050, A0A1E5FYK6)
  N(6)-carboxybiotinyl-L-lysyl-[protein] + acetyl-CoA = N(6)-biotinyl-L-lysyl-[protein] + malonyl-CoA [RHEA:54728]
